Organism: Huiozyma naganishii CBS 8797. Proteins placed by automatic annotation (unreviewed entries).

Sub-pathway: (R)-mevalonate from acetyl-CoA
Step 3 of 3: hydroxymethylglutaryl-CoA reductase (NADPH) (EC 1.1.1.34). Genes: KNAG0B06690 (KNAG_0B06690, J7R2P9), KNAG0E04090 (KNAG_0E04090, J7RZL2)
  (R)-mevalonate + 2 NADP(+) + CoA = (3S)-3-hydroxy-3-methylglutaryl-CoA + 2 NADPH + 2 H(+) [RHEA:15989]

Pathway: (R)-mevalonate biosynthesis (metabolic intermediate biosynthesis) in Huiozyma naganishii CBS 8797.
